# Cell wall organisation > pectin > modification and degradation > polygalacturonase activities

Organism: Carica papaya
Source: MapMan bin assignment (PLAZA 5.0)

Cell wall organisation > pectin > modification and degradation > polygalacturonase activities > polygalacturonase (QRT2) (2):
- Cpa.g.sc92.36
- Cpa.g.sc125.9

Cell wall organisation > pectin > modification and degradation > polygalacturonase activities > polygalacturonase (QRT3) (4):
Cpa.g.sc176.30, Cpa.g.sc30.123, Cpa.g.sc30.124, Cpa.g.sc30.125

Cell wall organisation > pectin > modification and degradation > polygalacturonase activities > polygalacturonase (PGX1) (1):
- Cpa.g.sc69.85

Cell wall organisation > pectin > modification and degradation > polygalacturonase activities > non-catalytic polygalacturonase regulator (6):
- Cpa.g.sc124.47
- Cpa.g.sc69.35
- Cpa.g.sc69.37
- Cpa.g.sc69.38
- Cpa.g.sc69.39
- Cpa.g.sc69.40

Identifier: 21.3.5.1
Parent bin: Cell wall organisation > pectin > modification and degradation
Child terms with annotated genes: Cell wall organisation > pectin > modification and degradation > polygalacturonase activities > polygalacturonase (QRT2) (2); Cell wall organisation > pectin > modification and degradation > polygalacturonase activities > polygalacturonase (QRT3) (4); Cell wall organisation > pectin > modification and degradation > polygalacturonase activities > polygalacturonase (PGX1) (1); Cell wall organisation > pectin > modification and degradation > polygalacturonase activities > non-catalytic polygalacturonase regulator (6)
